Biotin metabolism - Polyangium aurulentum
KEGG pathway pauu00780
Organism: Polyangium aurulentum (Prokaryotes > Bacteria > Myxococcota > Polyangium)
Genes are placed on KEGG's reference pathway by orthology. The organism may not use every step.
Class: Metabolism > Metabolism of cofactors and vitamins

[Biotin biosynthesis, pimeloyl-ACP/CoA => biotin (module M00123, complete in this genome)]
(1) Pimeloyl-[acyl-carrier protein] => 8-Amino-7-oxononanoate. Pimeloyl-[acyl-carrier protein] + L-Alanine <=> 8-Amino-7-oxononanoate + Acyl-carrier protein + CO2 (R10124, EC 2.3.1.47). Catalysed by 8-amino-7-oxononanoate synthase: E8A73_013850.
(2) New starting compound: Pimeloyl-CoA => 8-Amino-7-oxononanoate. Pimeloyl-CoA + L-Alanine <=> 8-Amino-7-oxononanoate + CoA + CO2 (R03210, EC 2.3.1.47). Catalysed by 8-amino-7-oxononanoate synthase: E8A73_013850.
(3) 8-Amino-7-oxononanoate => 7,8-Diaminononanoate. S-Adenosyl-L-methionine + 8-Amino-7-oxononanoate <=> S-Adenosyl-4-methylthio-2-oxobutanoate + 7,8-Diaminononanoate (R03231, EC 2.6.1.62). Catalysed by adenosylmethionine---8-amino-7-oxononanoate aminotransferase: bioA (E8A73_010105).
(4) 7,8-Diaminononanoate => Dethiobiotin. ATP + 7,8-Diaminononanoate + CO2 <=> ADP + Orthophosphate + Dethiobiotin (R03182, EC 6.3.3.3). Catalysed by dethiobiotin synthetase: bioD (E8A73_013855).
(5) Dethiobiotin => Biotin. Dethiobiotin + Sulfur donor + 2 S-Adenosyl-L-methionine + 2 e- + 2 H+ <=> Biotin + 2 L-Methionine + 2 5'-Deoxyadenosine (R01078, EC 2.8.1.6). Catalysed by biotin synthase: bioB (E8A73_043545).

[Pimeloyl-ACP biosynthesis, BioC-BioH pathway, malonyl-ACP => pimeloyl-ACP (module M00572, partly present)]
(1) Malonyl-[acyl-carrier protein] => Malonyl-[acp] methyl ester. Reaction R09543. No gene is listed for this step.
(2) Malonyl-[acp] methyl ester => 3-Ketoglutaryl-[acp] methyl ester. Malonyl-[acp] methyl ester + Malonyl-[acyl-carrier protein] <=> 3-Ketoglutaryl-[acp] methyl ester + CO2 + Acyl-carrier protein (R10115, EC 2.3.1.179, 2.3.1.41). Catalysed by 3-oxoacyl-[acyl-carrier-protein] synthase I: E8A73_001200, E8A73_001215, E8A73_022940, E8A73_029290; 3-oxoacyl-[acyl-carrier-protein] synthase II: E8A73_001210, E8A73_001405, E8A73_012345, E8A73_028880, fabF (E8A73_032755).
(3) 3-Ketoglutaryl-[acp] methyl ester => 3-Hydroxyglutaryl-[acp] methyl ester. 3-Ketoglutaryl-[acp] methyl ester + NADPH + H+ <=> 3-Hydroxyglutaryl-[acp] methyl ester + NADP+ (R10116, EC 1.1.1.100). Catalysed by 3-oxoacyl-[acyl-carrier protein] reductase: E8A73_001185, fabG (E8A73_001220), E8A73_001310, E8A73_002860, E8A73_005955, E8A73_024025, E8A73_024035, fabG (E8A73_032745), fabG (E8A73_036380), fabG (E8A73_036950), E8A73_044735.
(4) 3-Hydroxyglutaryl-[acp] methyl ester => Enoylglutaryl-[acp] methyl ester. 3-Hydroxyglutaryl-[acp] methyl ester <=> Enoylglutaryl-[acp] methyl ester + H2O (R10117, EC 4.2.1.59). Catalysed by 3-hydroxyacyl-[acyl-carrier-protein] dehydratase: E8A73_001195, E8A73_024775, fabZ (E8A73_026165).
(5) Enoylglutaryl-[acp] methyl ester => Glutaryl-[acp] methyl ester. Reaction R10118. No gene is listed for this step.
(6) Glutaryl-[acp] methyl ester => 3-Ketopimeloyl-[acp] methyl ester. Glutaryl-[acp] methyl ester + Malonyl-[acyl-carrier protein] <=> 3-Ketopimeloyl-[acp] methyl ester + CO2 + Acyl-carrier protein (R10119, EC 2.3.1.179, 2.3.1.41). Catalysed by 3-oxoacyl-[acyl-carrier-protein] synthase I: E8A73_001200, E8A73_001215, E8A73_022940, E8A73_029290; 3-oxoacyl-[acyl-carrier-protein] synthase II: E8A73_001210, E8A73_001405, E8A73_012345, E8A73_028880, fabF.
(7) 3-Ketopimeloyl-[acp] methyl ester => 3-Hydroxypimeloyl-[acp] methyl ester. 3-Ketopimeloyl-[acp] methyl ester + NADPH + H+ <=> 3-Hydroxypimeloyl-[acp] methyl ester + NADP+ (R10120, EC 1.1.1.100). Catalysed by 3-oxoacyl-[acyl-carrier protein] reductase: E8A73_001185, fabG, E8A73_001310, E8A73_002860, E8A73_005955, E8A73_024025, E8A73_024035, E8A73_044735.
(8) 3-Hydroxypimeloyl-[acp] methyl ester => Enoylpimeloyl-[acp] methyl ester. 3-Hydroxypimeloyl-[acp] methyl ester <=> Enoylpimeloyl-[acp] methyl ester + H2O (R10121, EC 4.2.1.59). Catalysed by 3-hydroxyacyl-[acyl-carrier-protein] dehydratase: E8A73_001195, E8A73_024775, fabZ.
(9) Enoylpimeloyl-[acp] methyl ester => Pimeloyl-[acyl-carrier protein] methyl ester. Reaction R10122. No gene is listed for this step.
(10) Pimeloyl-[acyl-carrier protein] methyl ester => Pimeloyl-[acyl-carrier protein]. Reaction R09725. No gene is listed for this step.

[Further reactions]
  8-Amino-7-(carboxyamino)nonanoate => Dethiobiotin. 8-Amino-7-(carboxyamino)nonanoate + ATP <=> Dethiobiotin + ADP + Orthophosphate (R12934, EC 6.3.3.3). Catalysed by dethiobiotin synthetase: bioD.
  Biotin => Biotinyl-5'-AMP. ATP + Biotin <=> Diphosphate + Biotinyl-5'-AMP (R01074, EC 6.3.4.15). Catalysed by BirA family transcriptional regulator, biotin operon repressor / biotin---[acetyl-CoA-carboxylase] ligase: E8A73_044255.
  Biotinyl-5'-AMP => Holo-[carboxylase]. Biotinyl-5'-AMP + Apo-[carboxylase] <=> AMP + Holo-[carboxylase] (R05145, EC 6.3.4.15). Catalysed by BirA family transcriptional regulator, biotin operon repressor / biotin---[acetyl-CoA-carboxylase] ligase: E8A73_044255.

[Other genes on the map]
  E8A73_026190: pyridoxal phosphate-dependent aminotransferase family protein [K00654; EC 2.3.1.50]

[Modules complete in this genome]
  Biotin biosynthesis, pimeloyl-ACP/CoA => biotin (M00123)
